Cell wall organisation > hemicellulose > xylan > modification and degradation > endo-beta-1,4-xylanase
Carpinus fangiana, MapMan bin assignment (PLAZA 5.0)

Identifier: 21.2.2.2.4
Parent bin: Cell wall organisation > hemicellulose > xylan > modification and degradation

Genes assigned to this bin (1):
- Cfa017916
